Organism: Bacteroides nordii CL02T12C05. Proteins placed by automatic annotation (unreviewed entries).

Other members. Genes: efp (HMPREF1068_00744, I9H292)

Pathway: polypeptide chain elongation (protein biosynthesis) in Bacteroides nordii CL02T12C05.
